CTP biosynthesis via salvage pathway in Chromobacterium violaceum ATCC 12472

Class: Pyrimidine metabolism. Proteins placed by automatic annotation (unreviewed entries).

Sub-pathway: CTP from cytidine
Step 1 of 3: uridine/cytidine kinase (EC 2.7.1.48). Genes: udk (CV_1085, Q7NZ37)
  uridine + ATP = UMP + ADP + H(+) [RHEA:16825]
  cytidine + ATP = CMP + ADP + H(+) [RHEA:24674]
